Limonene and pinene degradation - Caulobacter henricii
KEGG pathway chq00903
Organism: Caulobacter henricii (Prokaryotes > Bacteria > Alphaproteobacteria > Caulobacter)
Genes are placed on KEGG's reference pathway by orthology. The organism may not use every step.
Class: Metabolism > Metabolism of terpenoids and polyketides

Reactions:
* Perillyl aldehyde => Perillic acid. Perillyl aldehyde + H2O + NAD+ <=> Perillic acid + NADH + H+ (R06366, EC 1.2.1.3). Catalysed by aldehyde dehydrogenase (NAD+): AQ619_01955.
* Limonene-1,2-epoxide => Limonene-1,2-diol. Limonene-1,2-epoxide + H2O <=> Limonene-1,2-diol (R05784, EC 3.3.2.8). Catalysed by limonene-1,2-epoxide hydrolase: AQ619_13990.
* (4S)-Limonene-1,2-epoxide => (1R,2R,4S)-Limonene-1,2-diol. (4S)-Limonene-1,2-epoxide + H2O <=> (1R,2R,4S)-Limonene-1,2-diol (R09387, EC 3.3.2.8). Catalysed by limonene-1,2-epoxide hydrolase: AQ619_13990.
